Protein biosynthesis > ribosome biogenesis > large ribosomal subunit (LSU) > LSU proteome > component RPL7
Allium sativum, MapMan bin assignment (PLAZA 5.0)

Identifier: 17.1.2.1.5
Parent bin: Protein biosynthesis > ribosome biogenesis > large ribosomal subunit (LSU) > LSU proteome

Genes assigned to this bin (6):
Asa2G02817, Asa2G02836, Asa4G00750, Asa5G04452, Asa5G04453, Asa7G03736
